A KEGG organism pathway
Organism: Leuconostoc sp. C2 (Prokaryotes > Bacteria > Bacilli > Leuconostoc)
Projected from a reference pathway through KEGG orthologs, so not all of it need apply to this organism.

## Reactions
  D-Glucose 1-phosphate => UDP-glucose. UTP + D-Glucose 1-phosphate <=> Diphosphate + UDP-glucose (R00289, EC 2.7.7.9). Catalysed by UTP--glucose-1-phosphate uridylyltransferase: LGMK_03780.
  Pectate => 4-(4-Deoxy-alpha-D-gluc-4-enuronosyl)-D-galacturonate. Pectate <=> 4-(4-Deoxy-alpha-D-gluc-4-enuronosyl)-D-galacturonate + Pectate (R02361, EC 4.2.2.2). Catalysed by pectate lyase: LGMK_05955.
  2-Dehydro-3-deoxy-D-gluconate <=> (4S)-4,6-Dihydroxy-2,5-dioxohexanoate. 2-Dehydro-3-deoxy-D-gluconate + NAD+ <=> (4S)-4,6-Dihydroxy-2,5-dioxohexanoate + NADH + H+ (R01542, EC 1.1.1.127). Catalysed by 2-dehydro-3-deoxy-D-gluconate 5-dehydrogenase: LGMK_02010.
  D-Ribulose 5-phosphate <=> D-Xylulose 5-phosphate (R01529, EC 5.1.3.1). Catalysed by ribulose-phosphate 3-epimerase: LGMK_00540.
  D-Ribitol 5-phosphate <=> D-Ribulose 5-phosphate. D-Ribitol 5-phosphate + NADP+ <=> D-Ribulose 5-phosphate + NADPH + H+ (R01525, EC 1.1.1.405). Catalysed by ribitol-5-phosphate 2-dehydrogenase (NADP+): LGMK_03550.
  L-Arabinose <=> L-Ribulose (R01761, EC 5.3.1.4). Catalysed by L-arabinose isomerase: LGMK_09105.
  L-Ribulose 5-phosphate <=> D-Xylulose 5-phosphate (R05850, EC 5.1.3.4). Catalysed by L-ribulose-5-phosphate 4-epimerase: araD (LGMK_09085).
  D-Ribitol 5-phosphate <=> CDP-ribitol. CTP + D-Ribitol 5-phosphate <=> Diphosphate + CDP-ribitol (R02921, EC 2.7.7.40). Catalysed by D-ribitol-5-phosphate cytidylyltransferase: LGMK_03555.

Name of this pathway: Pentose and glucuronate interconversions - Leuconostoc sp. C2
KEGG pathway lec00040
Class: Metabolism > Carbohydrate metabolism
